Pathway: Cyanoamino acid metabolism - Mycolicibacterium aubagnense
KEGG pathway maub00460
Organism: Mycolicibacterium aubagnense (Prokaryotes > Bacteria > Actinomycetota > Mycolicibacterium)
The steps and any description are KEGG's general ones. This genome's genes are matched to them by orthology.
Only part of this genome's gene assignments is listed here.
Class: Metabolism > Metabolism of other amino acids

Reactions:
  Formamide => Ammonia. Formamide + H2O <=> Formate + Ammonia (R00524, EC 3.5.1.49). Catalysed by formamidase: MAUB_55090.
  alpha-Aminopropiononitrile => Alanine. alpha-Aminopropiononitrile + 2 H2O <=> Alanine + Ammonia (R03542, EC 3.5.5.1). Catalysed by nitrilase: MAUB_32300.
  gamma-Amino-gamma-cyanobutanoate => Glutamate. gamma-Amino-gamma-cyanobutanoate + 2 H2O <=> Glutamate + Ammonia (R01887, EC 3.5.5.1). Catalysed by nitrilase: MAUB_32300.
  L-Asparagine => L-Aspartate. L-Asparagine + H2O <=> L-Aspartate + Ammonia (R00485, EC 3.5.1.1). Catalysed by L-asparaginase: ansA (MAUB_04010).
  Dhurrin => (S)-4-Hydroxymandelonitrile. Dhurrin + H2O <=> (S)-4-Hydroxymandelonitrile + beta-D-Glucose (R10035, EC 3.2.1.21). Catalysed by beta-glucosidase: MAUB_34400.
  Glycine <=> L-Serine. 5,10-Methylenetetrahydrofolate + Glycine + H2O <=> Tetrahydrofolate + L-Serine (R00945, EC 2.1.2.1). Catalysed by glycine hydroxymethyltransferase: glyA_1 (MAUB_20820), glyA_2 (MAUB_43340).
  Prunasin => Mandelonitrile. Prunasin + H2O <=> Mandelonitrile + D-Glucose (R02558, EC 3.2.1.21). Catalysed by beta-glucosidase: MAUB_34400.
  Amygdalin => Prunasin. Prunasin + D-Glucose <=> Amygdalin + H2O (R02985, EC 3.2.1.21). Catalysed by beta-glucosidase: MAUB_34400.
  Lotaustralin => (2R)-2-Hydroxy-2-methylbutanenitrile. Lotaustralin + H2O <=> (2R)-2-Hydroxy-2-methylbutanenitrile + beta-D-Glucose (R10039, EC 3.2.1.21). Catalysed by beta-glucosidase: MAUB_34400.
  Linamarin => Acetone cyanohydrin. Linamarin + H2O <=> Acetone cyanohydrin + beta-D-Glucose (R10040, EC 3.2.1.21). Catalysed by beta-glucosidase: MAUB_34400.
